EMBL GEMs Catenuloplanes japonicus NRRL B 16061: Methylglyoxal Metabolism
Organism: Catenuloplanes japonicus NRRL B 16061
6 reactions and 10 genes.
The model file names no subsystems; reactions are grouped by the subsystem or pathway that their identifiers have in BiGG, VMH, KEGG or MetaCyc, so a group may be only a fragment of its pathway.

reaction | equation | compartment | EC | gene rule | PMID
Lacaldehyde reductase (R-propane-1,2-diol forming) | H+ + D-Lactaldehyde + Nicotinamide adenine dinucleotide - reduced <=> (R)-Propane-1,2-diol + Nicotinamide adenine dinucleotide | cytosol | 1.1.1.77 | - | -
Methylglyoxal synthase | Dihydroxyacetone phosphate => Methylglyoxal + Phosphate | cytosol | 4.2.3.3 | WP_033342275.1 (can also be spontaneous) | -
Aldose reductase (methylglyoxal) | H+ + Methylglyoxal + Nicotinamide adenine dinucleotide phosphate - reduced => Acetol + Nicotinamide adenine dinucleotide phosphate | cytosol | 1.1.1.- | WP_033338314.1 or WP_033341535.1 or WP_033342487.1 or WP_033345232.1 or WP_085066274.1 | -
L-Lactaldehyde:NADP+ 1-oxidoreductase | H+ + Methylglyoxal + Nicotinamide adenine dinucleotide phosphate - reduced => L-Lactaldehyde + Nicotinamide adenine dinucleotide phosphate | cytosol | 1.2.1.49 | WP_033337481.1 | -
Lactoylglutathione lyase | Reduced glutathione + Methylglyoxal => (R)-S-Lactoylglutathione | cytosol | 4.4.1.5 | WP_033342523.1 | -
Hydroxyacylglutathione hydrolase | H2O + (R)-S-Lactoylglutathione => Reduced glutathione + H+ + D-Lactate | cytosol | 3.1.2.6 | WP_033341946.1 or WP_033344467.1 | -

Genes: WP_033338314.1, WP_033341535.1, WP_033342487.1, WP_033345232.1, WP_085066274.1, WP_033341946.1, WP_033344467.1, WP_033337481.1, WP_033342523.1, WP_033342275.1